RNA processing > RNA modification > N6-threonylcarbamoylation
Solanum lycopersicum, MapMan bin assignment (PLAZA 5.0)

Identifier: 16.5.2
Parent bin: RNA processing > RNA modification
Child terms with annotated genes: RNA processing > RNA modification > N6-threonylcarbamoylation > threonylcarbamoyl-AMP synthase (SUA5) (2); RNA processing > RNA modification > N6-threonylcarbamoylation > KEOPS/EKC threonylcarbamoyl-AMP synthase complex (5); RNA processing > RNA modification > N6-threonylcarbamoylation > mitochondrial tRNA threonylcarbamoyl transferase (1); RNA processing > RNA modification > N6-threonylcarbamoylation > tRNA adenine-N6-methyltransferase (1)

RNA processing > RNA modification > N6-threonylcarbamoylation > threonylcarbamoyl-AMP synthase (SUA5) (2):
- LOC101257041 (uncharacterized LOC101257041)
- LOC101267463 (uncharacterized LOC101267463)

RNA processing > RNA modification > N6-threonylcarbamoylation > KEOPS/EKC threonylcarbamoyl-AMP synthase complex (5):
- LOC101258327 (uncharacterized LOC101258327)
- Solyc01g108260.4
- LOC101260703 (uncharacterized LOC101260703)
- LOC101262835 (uncharacterized LOC101262835)
- LOC101255414 (probable serine/threonine-protein kinase BUD32 homolog)

RNA processing > RNA modification > N6-threonylcarbamoylation > mitochondrial tRNA threonylcarbamoyl transferase (1):
GCP1

RNA processing > RNA modification > N6-threonylcarbamoylation > tRNA adenine-N6-methyltransferase (1):
Solyc11g007750.3
